Cobalamine/B12 biosynthesis in Natronosporangium hydrolyticum DSM 106523

Genome GCF_016925615.1 (Actinomycetota); 17 of 24 orthologous groups present.

- CysG, Uroporphyrinogen-III C-methyltransferase (COG0007; EC 2.1.1.107): JQS43_RS13840 (WP_275581091.1, 314 aa), JQS43_RS19255 (WP_239675779.1, 412 aa), JQS43_RS23660 (WP_239676564.1, 527 aa)
- CobF, Precorrin-2 methylase (COG2243; EC 2.1.1.130): JQS43_RS13820 (WP_239674799.1, 504 aa), JQS43_RS13870 (WP_239674806.1, 256 aa)
- CobJ, Precorrin-3B methylase (COG1010; EC 2.1.1.131): JQS43_RS13820 (WP_239674799.1, 504 aa)
- CobM, Precorrin-4 methylase (COG2875; EC 2.1.1.133;EC 2.1.1.271): JQS43_RS13865 (WP_239674805.1, 256 aa)
- CobK, Precorrin-6x reductase (COG2099; EC 1.3.1.54): JQS43_RS13810 (WP_239674797.1, 244 aa)
- CobL, Precorrin-6B methylase 1 (COG2241; EC 2.1.1.132): JQS43_RS13860 (WP_239674804.1, 408 aa)
- CobL, Precorrin-6B methylase 2 (COG2242; EC 2.1.1.132): JQS43_RS13860 (WP_239674804.1, 408 aa)
- CobH, Precorrin-8X methylmutase CbiC/CobH (COG2082; EC 5.4.99.61): JQS43_RS13825 (WP_239674800.1, 209 aa)
- CobN, Cobalamin biosynthesis protein CobN, Mg-chelatase (COG1429; EC 6.6.1.2): JQS43_RS13835 (WP_239674802.1, 1220 aa)
- BtuR, ATP:corrinoid adenosyltransferase (COG2109; EC 2.5.1.17): JQS43_RS13850 (WP_239674803.1, 204 aa)
- PduO, Cob(II)alamin adenosyltransferase (COG2096; EC 2.5.1.17): JQS43_RS05905 (WP_239678052.1, 197 aa)
- CobQ, Cobyric acid synthase (COG1492; EC 6.3.5.10): JQS43_RS13895 (WP_239674811.1, 511 aa)
- CbiB, Cobalamin biosynthesis protein CobD/CbiB (COG1270; EC 6.3.1.10): JQS43_RS13890 (WP_239674810.1, 326 aa)
- CobU, Adenosyl cobinamide kinase/adenosyl cobinamide phosphate guanylyltransferase (COG2087; EC 2.7.7.62;EC 2.7.1.156): JQS43_RS13900 (WP_239674812.1, 549 aa), JQS43_RS18435 (WP_239675637.1, 523 aa)
- CobS, Cobalamin synthase CobS (adenosylcobinamide-GDP ribazoletransferase) (COG0368; EC 2.7.8.26): JQS43_RS13910 (WP_239674814.1, 246 aa)
- SirB, Sirohydrochlorin ferrochelatase (COG2138; EC 4.99.1.3): JQS43_RS04995 (WP_239677880.1, 269 aa), JQS43_RS07470 (WP_239678326.1, 250 aa)
- CobT, NaMN:DMB phosphoribosyltransferase (COG2038; EC 2.4.2.21): JQS43_RS13905 (WP_239674813.1, 362 aa), JQS43_RS18435 (WP_239675637.1, 523 aa)
Not found in this genome: CobB (COG1797), CobT2 (COG4547), CobY (COG2266), CbiK (COG4822), CbiG (COG2073), CbiD (COG1903), CbiZ (COG1865)
